Alpha-ribazole biosynthesis in Mycobacterium ahvazicum

Class: Nucleoside biosynthesis. Proteins placed by automatic annotation (unreviewed entries).

Sub-pathway: alpha-ribazole from 5,6-dimethylbenzimidazole
Step 1 of 2: nicotinate-nucleotide--dimethylbenzimidazole phosphoribosyltransferase (EC 2.4.2.21). Genes: cobT (MAAFP003_3399, A0A2K4YD70)
  5,6-dimethylbenzimidazole + nicotinate beta-D-ribonucleotide = alpha-ribazole 5'-phosphate + nicotinate + H(+) [RHEA:11196]
